# Aff2
Organism: Rattus norvegicus (translated from human by orthology)
Identifier: A0A0G2K1Y9

Regulation collected from pathway and interaction resources:
1. Creb1 (Cyclic AMP-responsive element-binding protein 1) activates Aff2 [SPIKE; PMID 20864035]
2. A0A0G2JSI8 regulates transcription of Aff2 [HTRIdb; PMID 20610535]
3. Binding partners, no direction known: Crk [DOMINO, SPIKE; PMID 17474147]; Grb2 [DOMINO, SPIKE; PMID 17474147]; Nck1 [DOMINO, SPIKE; PMID 17474147]; Plcg1 [DOMINO, InnateDB, SPIKE; PMID 17474147]